A KEGG organism pathway
Organism: Streptomyces broussonetiae (Prokaryotes > Bacteria > Actinomycetota > Streptomyces)
Projected from a reference pathway through KEGG orthologs, so not all of it need apply to this organism.
Only part of this genome's gene assignments is listed here.

Reactions
Octadecanoyl-[acyl-carrier protein] => Oleoyl-[acyl-carrier protein]. Octadecanoyl-[acyl-carrier protein] + 2 Reduced ferredoxin + Oxygen + 2 H+ <=> Oleoyl-[acyl-carrier protein] + 2 Oxidized ferredoxin + 2 H2O (R03370, EC 1.14.19.2). Catalysed by acyl-[acyl-carrier protein] desaturase: GQF42_37420.

Name of this pathway: Biosynthesis of unsaturated fatty acids - Streptomyces broussonetiae
KEGG pathway sbro01040
Class: Metabolism > Lipid metabolism
